Beta-alanine biosynthesis in Nomascus leucogenys

Class: Amino-acid biosynthesis. Proteins placed by automatic annotation (unreviewed entries).

Member: dihydropyrimidine dehydrogenase (NADP(+)) (EC 1.3.1.2). Genes: DPYD (G1RKT4)
  5,6-dihydrothymine + NADP(+) = thymine + NADPH + H(+) [RHEA:58284]
  5,6-dihydrouracil + NADP(+) = uracil + NADPH + H(+) [RHEA:18093]
Other members. Genes: DPYD (A0A2I3H8M3)
